RNA degradation - Peptacetobacter hiranonis
KEGG pathway phx03018
Organism: Peptacetobacter hiranonis (Prokaryotes > Bacteria > Clostridia > Peptacetobacter)
Genes are placed on KEGG's reference pathway by orthology. The organism may not use every step.
Class: Genetic Information Processing > Folding, sorting and degradation

[Genes]
* pnp (KGNDJEFE_01479): Polyribonucleotide nucleotidyltransferase [K00962; EC 2.7.7.8]
* rnr_1 (KGNDJEFE_00629): Ribonuclease R [K12573; EC 3.1.13.1]
* rnr_2 (KGNDJEFE_00630): Ribonuclease R [K12573; EC 3.1.13.1]
* cshE (KGNDJEFE_02032): DEAD-box ATP-dependent RNA helicase CshE [K05592; EC 5.6.2.7]
* cshA (KGNDJEFE_02052): DEAD-box ATP-dependent RNA helicase CshA [K05592; EC 5.6.2.7]
* rho (KGNDJEFE_02300): Transcription termination factor Rho [K03628]
* rny (KGNDJEFE_01472): Ribonuclease Y [K18682; EC 3.1.-.-]
* rnjA (KGNDJEFE_01502): Ribonuclease J1 [K12574; EC 3.1.-.-]
* pfkA (KGNDJEFE_00463): ATP-dependent 6-phosphofructokinase [K00850; EC 2.7.1.11]
* dnaK (KGNDJEFE_01854): Chaperone protein DnaK [K04043]
* groL (KGNDJEFE_00379): 60 kDa chaperonin [K04077; EC 5.6.1.7]
* hfq (KGNDJEFE_01068): RNA-binding protein Hfq [K03666]
* ppk (KGNDJEFE_01139): Polyphosphate kinase [K00937; EC 2.7.4.1]
